Organism: Maritimibacter alkaliphilus HTCC2654. Proteins placed by automatic annotation (unreviewed entries).

Sub-pathway: L-valine from pyruvate
Step 1 of 4: acetolactate synthase (EC 2.2.1.6). Genes: RB2654_03439 (A3VDZ6), RB2654_03444 (A3VDZ7)
  2 pyruvate + H(+) = (2S)-2-acetolactate + CO2 [RHEA:25249]
Step 2 of 4: ketol-acid reductoisomerase (NADP(+)) (EC 1.1.1.86); ketol-acid reductoisomerase [NAD(P)(+)] (EC 1.1.1.383). Genes: ilvC (RB2654_19798, A3VAC0)
  (2R)-2,3-dihydroxy-3-methylbutanoate + NADP(+) = (2S)-2-acetolactate + NADPH + H(+) [RHEA:22068]
  (2R,3R)-2,3-dihydroxy-3-methylpentanoate + NADP(+) = (S)-2-ethyl-2-hydroxy-3-oxobutanoate + NADPH + H(+) [RHEA:13493]
Step 3 of 4: dihydroxy-acid dehydratase (EC 4.2.1.9). Genes: ilvD (RB2654_20028, A3VAG6), ilvD (RB2654_09884, A3VEN3)
  (2R,3R)-2,3-dihydroxy-3-methylpentanoate = (S)-3-methyl-2-oxopentanoate + H2O [RHEA:27694]
  (2R)-2,3-dihydroxy-3-methylbutanoate = 3-methyl-2-oxobutanoate + H2O [RHEA:24809]
Step 4 of 4: branched-chain-amino-acid transaminase (EC 2.6.1.42). Genes: ilvE (RB2654_15395, A3VHC8)
  L-isoleucine + 2-oxoglutarate = (S)-3-methyl-2-oxopentanoate + L-glutamate [RHEA:24801]
  L-leucine + 2-oxoglutarate = 4-methyl-2-oxopentanoate + L-glutamate [RHEA:18321]
  L-valine + 2-oxoglutarate = 3-methyl-2-oxobutanoate + L-glutamate [RHEA:24813]

Pathway: L-valine biosynthesis (amino-acid biosynthesis) in Maritimibacter alkaliphilus HTCC2654.
